Glycerol degradation via glycerol kinase pathway in Modestobacter caceresii

Class: Polyol metabolism. Proteins placed by automatic annotation (unreviewed entries).

Sub-pathway: sn-glycerol 3-phosphate from glycerol
Step 1 of 1: glycerol kinase (EC 2.7.1.30). Genes: glpK (IN07_01775, A0A098YD54), glpK (IN07_01785, A0A098YFA7)
  glycerol + ATP = sn-glycerol 3-phosphate + ADP + H(+) [RHEA:21644]
